L-tryptophan biosynthesis in Olleya namhaensis

Class: Amino-acid biosynthesis. Proteins placed by automatic annotation (unreviewed entries).

Sub-pathway: L-tryptophan from chorismate
Step 2 of 5: anthranilate phosphoribosyltransferase (EC 2.4.2.18). Genes: trpD (SAMN05443431_108140, A0A1I3RVR9)
  N-(5-phospho-beta-D-ribosyl)anthranilate + diphosphate = 5-phospho-alpha-D-ribose 1-diphosphate + anthranilate [RHEA:11768]
Step 3 of 5: phosphoribosylanthranilate isomerase (EC 5.3.1.24). Genes: trpF (SAMN05443431_108142, A0A1I3RSB0)
  N-(5-phospho-beta-D-ribosyl)anthranilate = 1-(2-carboxyphenylamino)-1-deoxy-D-ribulose 5-phosphate [RHEA:21540]
Step 4 of 5: indole-3-glycerol-phosphate synthase (EC 4.1.1.48). Genes: trpC (SAMN05443431_108141, A0A1I3RVV6)
  1-(2-carboxyphenylamino)-1-deoxy-D-ribulose 5-phosphate + H(+) = (1S,2R)-1-C-(indol-3-yl)glycerol 3-phosphate + CO2 + H2O [RHEA:23476]
Step 5 of 5: tryptophan synthase (EC 4.2.1.20). Genes: trpA (SAMN05443431_108144, A0A1I3RT67), trpB (SAMN05443431_108143, A0A1I3RVZ2)
  (1S,2R)-1-C-(indol-3-yl)glycerol 3-phosphate + L-serine = D-glyceraldehyde 3-phosphate + L-tryptophan + H2O [RHEA:10532]
